One subsystem of Gut microbiome atlas model msp_1020, a genome-scale metabolic model of unclassified Lachnospiraceae (metagenomic species pangenome msp_1020): 19 reactions.
The model file names no subsystems; reactions are grouped by the subsystem or pathway that their identifiers have in BiGG, VMH, KEGG or MetaCyc, so a group may be only a fragment of its pathway.

- ATP + Oxaloacetate + H+ => ADP + CO2 + Phosphoenolpyruvate in the cytosol. ATP:oxaloacetate carboxy-lyase (transphosphorylating) (EC 4.1.1.49), no gene assigned.
- ADP + Phosphoenolpyruvate => ATP + Pyruvate in the cytosol. ATP:pyruvate O2-phosphotransferase (EC 2.7.1.40), no gene assigned.
- Pyruvate + TPP + H+ => CO2 + 2-Hydroxyethyl-ThPP in the cytosol. pyruvate:thiamin diphosphate acetaldehydetransferase (EC 1.2.4.1, 2.2.1.6, 4.1.1.1), no gene assigned.
- NADH + Pyruvate + H+ => NAD + L-Lactate in the cytosol. (S)-Lactate:NAD+ oxidoreductase (EC 1.1.1.27), no gene assigned.
- CoA + Pyruvate + 2 Oxidizedferredoxin => CO2 + Acetyl-CoA + 2 H+ + 2 Reducedferredoxin in the cytosol. pyruvate:ferredoxin 2-oxidoreductase (CoA-acetylating) (EC 1.2.7.1), no gene assigned.
- 2-Phospho-D-glycerate <=> H2O + Phosphoenolpyruvate in the cytosol. 2-Phospho-D-glycerate hydro-lyase (EC 4.2.1.11), no gene assigned.
- NAD + Ethanol <=> NADH + H+ + Acetaldehyde in the cytosol. Ethanol:NAD+ oxidoreductase (EC 1.1.1.1, 1.1.1.71), no gene assigned.
- H2O + NAD + Acetaldehyde => NADH + Acetate + 2 H+ in the cytosol. Acetaldehyde:NAD+ oxidoreductase (EC 1.2.1.3, 1.2.1.5), no gene assigned.
- H2O + NADP + Acetaldehyde => NADPH + Acetate + 2 H+ in the cytosol. Acetaldehyde:NADP+ oxidoreductase (EC 1.2.1.3, 1.2.1.5, 1.2.1.4), no gene assigned.
- Glucose-1-phosphate <=> D-glucose-6-phosphate in the cytosol. alpha-D-Glucose 1-phosphate 1,6-phosphomutase (EC 5.4.2.2, 5.4.2.5), no gene assigned.
- D-glucose-6-phosphate <=> beta-D-Glucose 6-phosphate in the cytosol. alpha-D-Glucose 6-phosphate ketol-isomerase (EC 5.1.3.15, 5.3.1.9), no gene assigned.
- beta-D-Glucose 6-phosphate <=> D-fructose-6-phosphate in the cytosol. beta-D-Glucose 6-phosphate ketol-isomerase (EC 5.3.1.9), no gene assigned.
- Glyceraldehyde3-phosphate <=> Glycerone-phosphate in the cytosol. D-Glyceraldehyde-3-phosphate ketol-isomerase (EC 5.3.1.1), no gene assigned.
- NAD + Phosphate + Glyceraldehyde3-phosphate <=> NADH + 1,3-Bisphospho-D-glycerate in the cytosol. D-Glyceraldehyde-3-phosphate:NAD+ oxidoreductase(phosphorylating) (EC 1.2.1.12, 1.2.1.13, 1.2.1.59), no gene assigned.
- ADP + 1,3-Bisphospho-D-glycerate => ATP + H+ + 3-Phosphoglycerate in the cytosol. ATP:3-phospho-D-glycerate 1-phosphotransferase (EC 2.7.2.3), no gene assigned.
- 2-Phospho-D-glycerate <=> 3-Phosphoglycerate in the cytosol. 2-Phospho-D-glycerate 2,3-phosphomutase (EC 5.4.2.1, 5.4.2.4), no gene assigned.
- D-Glucose <=> beta-D-Glucose in the cytosol. alpha-D-Glucose 1-epimerase (EC 5.1.3.3), no gene assigned.
- ATP + beta-D-Glucose => ADP + beta-D-Glucose 6-phosphate in the cytosol. ATP:D-glucose 6-phosphotransferase (EC 2.7.1.1, 2.7.1.2), no gene assigned.
- D-Glucose + H+ + Protein N-pros-phosphohistidine => D-glucose-6-phosphate + Protein histidine in the cytosol. Protein-N(pai)-phosphohistidine:sugar N(pai)-phosphotransferase (EC 2.7.1.69), no gene assigned.

Subsystem: Glycolysis / Gluconeogenesis